Organism: Streptomyces gilvosporeus. Proteins placed by automatic annotation (unreviewed entries).

Sub-pathway: CoA from (R)-pantothenate
Step 1 of 5: pantothenate kinase (EC 2.7.1.33). Genes: coaX (B1H19_23585, A0A1V0TUY4), coaA (B1H19_18375, A0A1V0U340)
  (R)-pantothenate + ATP = (R)-4'-phosphopantothenate + ADP + H(+) [RHEA:16373]
Step 3 of 5: phosphopantothenoylcysteine decarboxylase (EC 4.1.1.36); phosphopantothenate--cysteine ligase (CTP) (EC 6.3.2.5). Genes: coaBC (B1H19_09350, A0A1V0TN84)
  N-[(R)-4-phosphopantothenoyl]-L-cysteine + H(+) = (R)-4'-phosphopantetheine + CO2 [RHEA:16793]
  (R)-4'-phosphopantothenate + L-cysteine + CTP = N-[(R)-4-phosphopantothenoyl]-L-cysteine + CMP + diphosphate + H(+) [RHEA:19397]
Step 4 of 5: pantetheine-phosphate adenylyltransferase (EC 2.7.7.3). Genes: coaD (B1H19_28520, A0A1V0TXH4)
  (R)-4'-phosphopantetheine + ATP + H(+) = 3'-dephospho-CoA + diphosphate [RHEA:19801]
Step 5 of 5: dephospho-CoA kinase (EC 2.7.1.24). Genes: coaE (B1H19_11850, A0A1V0TPG7)
  3'-dephospho-CoA + ATP = ADP + CoA + H(+) [RHEA:18245]

Pathway: coenzyme A biosynthesis (cofactor biosynthesis) in Streptomyces gilvosporeus.
